A KEGG organism pathway
Organism: Vibrio tapetis subsp. tapetis (Prokaryotes > Bacteria > other Gammaproteobacteria > Vibrio)
Genes are placed on KEGG's reference pathway by orthology. The organism may not use every step.

[Reaction sequence 1 (genes listed for only part of it)]
1) L-Glutamate => 4-Aminobutanoate. L-Glutamate <=> 4-Aminobutanoate + CO2 (R00261, EC 4.1.1.15). Catalysed by glutamate decarboxylase: B0235.
2) 4-Aminobutanoate <=> Succinate semialdehyde. Reaction R01648 or R10178. No gene is listed for this step.
3) Succinate semialdehyde => Succinate. Succinate semialdehyde + NAD+ + H2O <=> Succinate + NADH + H+ (R00713, EC 1.2.1.16). Catalysed by succinate-semialdehyde dehydrogenase / glutarate-semialdehyde dehydrogenase: gabD (A3369). Alternatively: Succinate semialdehyde + NADP+ + H2O <=> Succinate + NADPH + H+ (R00714, EC 1.2.1.16, 1.2.1.79). Catalysed by succinate-semialdehyde dehydrogenase / glutarate-semialdehyde dehydrogenase: gabD.

[Further reactions]
Acetyl-CoA <=> Acetoacetyl-CoA. 2 Acetyl-CoA <=> CoA + Acetoacetyl-CoA (R00238, EC 2.3.1.9). Catalysed by acetyl-CoA C-acetyltransferase: thlA (B0101).
(S)-3-Hydroxy-3-methylglutaryl-CoA => Acetoacetate + Acetyl-CoA. (S)-3-Hydroxy-3-methylglutaryl-CoA <=> Acetyl-CoA + Acetoacetate (R01360, EC 4.1.3.4). Catalysed by hydroxymethylglutaryl-CoA lyase: mvaB (B0106).
Acetoacetate => Acetoacetyl-CoA. ATP + Acetoacetate + CoA <=> AMP + Diphosphate + Acetoacetyl-CoA (R01357, EC 6.2.1.16). Catalysed by acetoacetyl-CoA synthetase: acsA (B0268).
Succinate <=> Fumarate. Quinone + Succinate <=> Hydroquinone + Fumarate (R02164, EC 1.3.5.1). Catalysed by succinate dehydrogenase flavoprotein subunit: sdhA (A1269); succinate dehydrogenase iron-sulfur subunit: sdhB (A1268); succinate dehydrogenase cytochrome b subunit: sdhC (A1271); succinate dehydrogenase membrane anchor subunit: sdhD (A1270); succinate dehydrogenase flavoprotein subunit: frdA (A2828); succinate dehydrogenase iron-sulfur subunit: frdB (A2829); succinate dehydrogenase subunit C: frdC (A2830); succinate dehydrogenase subunit D: frdD (A2831).
(R)-Malate <=> Pyruvate. (R)-Malate + NAD+ <=> Pyruvate + CO2 + NADH + H+ (R00215, EC 1.1.1.83). Catalysed by tartrate dehydrogenase/decarboxylase / D-malate dehydrogenase: yeaU (A3365).
Pyruvate => Acetyl-CoA. Acetyl-CoA + Formate <=> CoA + Pyruvate (R00212, EC 2.3.1.54). Catalysed by formate C-acetyltransferase: pflB (A1695).
Pyruvate => (S)-2-Acetolactate. (S)-2-Acetolactate + CO2 <=> 2 Pyruvate (R00226, EC 2.2.1.6). Catalysed by acetolactate synthase I/II/III large subunit: ilvG (A3291), ilvI (A0148); acetolactate synthase I/III small subunit: ilvH (A0149); acetolactate synthase II small subunit: ilvM (A3290).
Butanal => Butanoyl-CoA. Butanal + CoA + NAD+ <=> Butanoyl-CoA + NADH + H+ (R01172, EC 1.2.1.10). Catalysed by acetaldehyde dehydrogenase / alcohol dehydrogenase: adhE (A2070), A1711.
Crotonoyl-CoA => Butanoyl-CoA. Butanoyl-CoA + NAD+ <=> Crotonoyl-CoA + NADH + H+ (R01171, EC 1.3.1.44). Catalysed by enoyl-[acyl-carrier protein] reductase / trans-2-enoyl-CoA reductase (NAD+): B1745, A0307.
Crotonoyl-CoA <=> (S)-3-Hydroxybutanoyl-CoA. (S)-3-Hydroxybutanoyl-CoA <=> Crotonoyl-CoA + H2O (R03026, EC 4.2.1.17). Catalysed by 3-hydroxyacyl-CoA dehydrogenase / enoyl-CoA hydratase / 3-hydroxybutyryl-CoA epimerase: yfcX (A2181); 3-hydroxyacyl-CoA dehydrogenase / enoyl-CoA hydratase / 3-hydroxybutyryl-CoA epimerase / enoyl-CoA isomerase: fadB (A3245).
(S)-3-Hydroxybutanoyl-CoA <=> Acetoacetyl-CoA. (S)-3-Hydroxybutanoyl-CoA + NAD+ <=> Acetoacetyl-CoA + NADH + H+ (R01975, EC 1.1.1.35). Catalysed by 3-hydroxyacyl-CoA dehydrogenase / enoyl-CoA hydratase / 3-hydroxybutyryl-CoA epimerase: yfcX; 3-hydroxyacyl-CoA dehydrogenase / enoyl-CoA hydratase / 3-hydroxybutyryl-CoA epimerase / enoyl-CoA isomerase: fadB.
(S)-3-Hydroxybutanoyl-CoA <=> (R)-3-Hydroxybutanoyl-CoA (R03276, EC 5.1.2.3). Catalysed by 3-hydroxyacyl-CoA dehydrogenase / enoyl-CoA hydratase / 3-hydroxybutyryl-CoA epimerase: yfcX; 3-hydroxyacyl-CoA dehydrogenase / enoyl-CoA hydratase / 3-hydroxybutyryl-CoA epimerase / enoyl-CoA isomerase: fadB.
(R)-3-Hydroxybutanoyl-CoA <=> Poly-beta-hydroxybutyrate. n (R)-3-Hydroxybutanoyl-CoA <=> Poly-beta-hydroxybutyrate + n CoA (R04254, EC 2.3.1.304). Catalysed by poly[(R)-3-hydroxyalkanoate] polymerase subunit PhaC: phbC (B0497).
Glutaconyl-1-CoA => Crotonoyl-CoA. Glutaconyl-1-CoA <=> Crotonoyl-CoA + CO2 (R03028, EC 1.3.8.6, 7.2.4.5). Catalysed by carboxybiotin decarboxylase: oadB (B0177), oadB (A0111).

[Compounds on the reference map, across all species]
Pyruvate; Acetyl-CoA; L-Glutamate; 2-Oxoglutarate; Succinate; Succinyl-CoA; Fumarate; Methanol; Butanoyl-CoA; Acetoacetate; Acetone; Succinate semialdehyde; Butanoic acid; Acetoacetyl-CoA; 4-Aminobutanoate; (S)-3-Hydroxy-3-methylglutaryl-CoA; (R)-Malate; Diacetyl; (R)-Acetoin; Crotonoyl-CoA; 4-Hydroxybutanoic acid; (R)-3-Hydroxybutanoate; (S)-3-Hydroxybutanoyl-CoA; Maleic acid; Butanal; (S)-Acetoin; Propan-2-ol; Vinylacetyl-CoA; Glutaconyl-1-CoA; Butanoylphosphate; 2-Hydroxyglutarate; (R,R)-Butane-2,3-diol; (S,S)-Butane-2,3-diol; 2-Hydroxyglutaryl-CoA; (R)-3-Hydroxybutanoyl-CoA; (R)-3-((R)-3-Hydroxybutanoyloxy)butanoate; (S)-2-Acetolactate; 1-Butanol; Poly-beta-hydroxybutyrate; 3-Butynoate; 3-Butyn-1-al; 3-Butyn-1-ol; 4-Hydroxybutyryl-CoA; Methyl acetate; meso-2,3-Butanediol; Propane; Butane

The pathway described above: Butanoate metabolism - Vibrio tapetis subsp. tapetis
KEGG pathway vta00650
Class: Metabolism > Carbohydrate metabolism

[Related pathways]
Glycolysis / Gluconeogenesis; Citrate cycle (TCA cycle); Alanine, aspartate and glutamate metabolism; Arginine and proline metabolism; Pyruvate metabolism; Vitamin B6 metabolism
